Molybdopterin biosynthesis in Deinococcus arcticus

Class: Cofactor biosynthesis. Proteins placed by automatic annotation (unreviewed entries).

Member: molybdopterin molybdotransferase (EC 2.10.1.1). Genes: C8263_08690 (A0A2T3W8Q9)
  adenylyl-molybdopterin + molybdate = Mo-molybdopterin + AMP + H(+) [RHEA:35047]
Member: GTP 3',8-cyclase (EC 4.1.99.22). Genes: moaA (C8263_08355, A0A2T3W9C6)
  GTP + AH2 + S-adenosyl-L-methionine = (8S)-3',8-cyclo-7,8-dihydroguanosine 5'-triphosphate + 5'-deoxyadenosine + L-methionine + A + H(+) [RHEA:49576]
Member: cyclic pyranopterin monophosphate synthase (EC 4.6.1.17). Genes: moaC (C8263_14615, A0A2T3W5I2)
  (8S)-3',8-cyclo-7,8-dihydroguanosine 5'-triphosphate = cyclic pyranopterin phosphate + diphosphate [RHEA:49580]
